# Lipid metabolism > fatty acid metabolism > acetyl-CoA generation > plastidial acetyl-CoA synthetase

Organism: Solanum lycopersicum
Source: MapMan bin assignment (MapMan store resource 539)

Genes assigned to this bin (2):
- LOC101256234 (acetyl-coenzyme A synthetase, chloroplastic/glyoxysomal-like)
- LOC101264442 (acetyl-coenzyme A synthetase, chloroplastic/glyoxysomal-like)

Identifier: 5.1.2.3
Parent bin: Lipid metabolism > fatty acid metabolism > acetyl-CoA generation
